# Protein translocation > chloroplast > inner envelope TIC translocation system > regulatory factor (Tic22)

Organism: Setaria italica
Source: MapMan bin assignment (PLAZA 5.0)

Genes assigned to this bin (2):
- Seita.2G107200
- Seita.4G081000

Identifier: 23.1.3.6
Parent bin: Protein translocation > chloroplast > inner envelope TIC translocation system
